Archaeosine-tRNA biosynthesis in Metallosphaera sedula DSM 5348

Class: tRNA modification. Proteins placed by automatic annotation (unreviewed entries).

Member: tRNA-guanine(15) transglycosylase (EC 2.4.2.48). Genes: tgtA (Msed_2272, A4YJ08)
  guanosine(15) in tRNA + 7-cyano-7-carbaguanine = 7-cyano-7-carbaguanosine(15) in tRNA + guanine [RHEA:43164]
